Glyoxylate cycle in Castanea mollissima

Class: Carbohydrate metabolism. Proteins placed by automatic annotation (unreviewed entries).

Sub-pathway: (S)-malate from isocitrate
Step 1 of 2: isocitrate lyase (EC 4.1.3.1). Genes: CMV_000130 (A0A8J4RMU5)
  D-threo-isocitrate = glyoxylate + succinate [RHEA:13245]
Step 2 of 2: malate synthase (EC 2.3.3.9). Genes: CMV_000183 (A0A8J4RMQ3)
  glyoxylate + acetyl-CoA + H2O = (S)-malate + CoA + H(+) [RHEA:18181]
